Organism: Flocculibacter collagenilyticus SM1988, genome GCF_016469335.1 (Gammaproteobacteria); 1 of 2 orthologous groups of one pathway present.

- AsnB, Asparagine synthetase B (glutamine-hydrolyzing) (COG0367; EC 6.3.5.4): HUU81_RS00955 (WP_233520551.1, 582 aa), HUU81_RS03405 (WP_199610872.1, 630 aa), HUU81_RS05600 (WP_199611278.1, 503 aa), HUU81_RS10315 (WP_199608876.1, 555 aa)
  L-aspartate + L-glutamine + ATP + H2O = L-asparagine + L-glutamate + AMP + diphosphate + H(+)
Not found in this genome: AsnA (COG2502)

Pathway or system: Asparagine biosynthesis.
